Fatty acid biosynthesis in Holdemania filiformis (metagenomic species pangenome msp_1556)
Subsystem of Gut microbiome atlas model msp_1556, a genome-scale metabolic model of Holdemania filiformis (metagenomic species pangenome msp_1556). It holds 17 reactions.
The model file names no subsystems; reactions are grouped by the subsystem or pathway that their identifiers have in BiGG, VMH, KEGG or MetaCyc, so a group may be only a fragment of its pathway.

reaction | equation | compartment | EC | gene rule | PMID
Palmitate:CoA ligase (AMP-forming) | ATP + CoA + H+ + Palmitate => PPi + AMP + Palmitoyl-CoA | cytosol | 6.2.1.3 | - | -
Butyryl-[acyl-carrier protein]:malonyl-CoA | NADH + H+ + But-2-enoyl-[acyl-carrier protein] => NAD + Butyryl-ACP | cytosol | 1.3.1.9, 2.3.1.86 | - | -
Tetradecanoyl-[acyl-carrier protein]:malonyl-CoA | NADH + H+ + (2E)-Tetradecenoyl-[acp] => NAD + Myristoyl-ACP | cytosol | 1.3.1.9, 2.3.1.86 | - | -
Dodecanoyl-[acyl-carrier protein]:malonyl-CoA | NADH + H+ + (2E)-Dodecenoyl-[acp] => NAD + Dodecanoyl-ACP | cytosol | 1.3.1.9, 2.3.1.86 | - | -
Octanoyl-[acyl-carrier protein]:malonyl-CoA | NADH + H+ + (2E)-Octenoyl-[acp] => NAD + Octanoyl-ACP | cytosol | 1.3.1.9, 2.3.1.86 | - | -
Hexanoyl-[acyl-carrier protein]:malonyl-CoA | NADH + H+ + (2E)-Hexenoyl-[acp] => NAD + Hexanoyl-ACP | cytosol | 1.3.1.9, 2.3.1.86 | - | -
Decanoyl-[acyl-carrier protein]:malonyl-CoA | NADH + H+ + (2E)-Decenoyl-[acp] => NAD + Decanoyl-ACP | cytosol | 1.3.1.9, 2.3.1.86 | - | -
Hexadecanoyl-[acyl-carrier protein]:malonyl-CoA | NADH + H+ + (2E)-Hexadecenoyl-[acp] => NAD + hexadecanoyl-acp | cytosol | 1.3.1.9, 2.3.1.86 | - | -
(3R)-3-Hydroxypalmitoyl-[acyl-carrier-protein]:NADP+ oxidoreductase | NADPH + H+ + 3-oxohexadecanoyl-acp => NADP + R-3-hydroxypalmitoyl-acyl-carrierprotein- | cytosol | 1.1.1.100, 2.3.1.85, 2.3.1.86 | - | -
(3R)-3-Hydroxyhexanoyl-[acyl-carrier-protein]:NADP+ oxidoreductase | NADPH + H+ + 3-Oxohexanoyl-[acp] => NADP + D-3-Hydroxyhexanoyl-[acp] | cytosol | 1.1.1.100, 2.3.1.85, 2.3.1.86 | - | -
(3R)-3-Hydroxydecanoyl-[acyl-carrier-protein]:NADP+ oxidoreductase | NADPH + H+ + 3-oxodecanoyl-acp => NADP + (R)-3-Hydroxydecanoyl-[acyl-carrier protein] | cytosol | 1.1.1.100, 2.3.1.85, 2.3.1.86 | - | -
(3R)-3-Hydroxybutanoyl-[acyl-carrier protein]:NADP+ oxidoreductase | NADP + (R)-3-Hydroxybutanoyl-[acyl-carrier protein] <=> NADPH + H+ + Acetoacetyl-ACP | cytosol | 1.1.1.100, 2.3.1.85, 2.3.1.86 | - | -
(3R)-3-Hydroxydodecanoyl-[acyl-carrier-protein]:NADP+ oxidoreductase | NADPH + H+ + 3-oxododecanoyl-acp => NADP + D-3-Hydroxydodecanoyl-[acp] | cytosol | 1.1.1.100, 2.3.1.85, 2.3.1.86 | - | -
(3R)-3-Hydroxyoctanoyl-[acyl-carrier-protein]:NADP+ oxidoreductase | NADPH + H+ + 3-oxooctanoyl-acp => NADP + (R)-3-Hydroxyoctanoyl-[acyl-carrier protein] | cytosol | 1.1.1.100, 2.3.1.85, 2.3.1.86 | - | -
(3R)-3-Hydroxytetradecanoyl-[acyl-carrier-protein]:NADP+ | NADPH + H+ + 3-oxotetradecanoyl-acp => NADP + HMA | cytosol | 1.1.1.100, 2.3.1.85, 2.3.1.86 | - | -
3oxoacyl-acp reductase (c18:0) | NADPH + H+ + 3-Oxostearoyl-[acp] => NADP + 3-Hydroxystearoyl-[acp] | cytosol | 1.1.1.100 | - | -
rxn07579 | NADH + H+ + (2E)-Octadecenoyl-[acp] => NAD + Stearoyl-[acyl-carrier protein] | cytosol | 1.3.1.- | - | -